Organism: Pelodiscus sinensis. Proteins placed by automatic annotation (unreviewed entries).

Member: protein-synthesizing GTPase (EC 3.6.5.3). Genes: GFM1 (K7G1L4)
  GTP + H2O = GDP + phosphate + H(+) [RHEA:19669]

Pathway: polypeptide chain elongation (protein biosynthesis) in Pelodiscus sinensis.
